Protein modification > methylation > protein-S-isoprenylcysteine O-carboxy-methyltransferase
Lactuca sativa, MapMan bin assignment (PLAZA 5.0)

Identifier: 18.10.4
Parent bin: Protein modification > methylation

Genes assigned to this bin (2):
- Lsat_1_v5_gn_5_170960
- Lsat_1_v5_gn_9_25720
